Fatty acid biosynthesis - Brevundimonas fontaquae
KEGG pathway bfq00061
Organism: Brevundimonas fontaquae (Prokaryotes > Bacteria > Alphaproteobacteria > Brevundimonas)
The steps and any description are KEGG's general ones. This genome's genes are matched to them by orthology.
Only part of this genome's gene assignments is listed here.
Class: Metabolism > Lipid metabolism

## Fatty acid biosynthesis, elongation (module M00083, complete in this genome)
1) Acetyl-[acyl-carrier protein] + Malonyl-[acyl-carrier protein] => Acetoacetyl-[acp]. Acetyl-[acyl-carrier protein] + Malonyl-[acyl-carrier protein] <=> Acetoacetyl-[acp] + CO2 + Acyl-carrier protein (R04355, EC 2.3.1.179, 2.3.1.41). Catalysed by 3-oxoacyl-[acyl-carrier-protein] synthase I: fabB (JX001_03840); 3-oxoacyl-[acyl-carrier-protein] synthase II: fabF (JX001_11815).
2) Acetoacetyl-[acp] <=> (3R)-3-Hydroxybutanoyl-[acyl-carrier protein]. Reaction R04533.
3) (3R)-3-Hydroxybutanoyl-[acyl-carrier protein] <=> But-2-enoyl-[acyl-carrier protein]. (3R)-3-Hydroxybutanoyl-[acyl-carrier protein] <=> But-2-enoyl-[acyl-carrier protein] + H2O (R04428, EC 4.2.1.59). Catalysed by 3-hydroxyacyl-[acyl-carrier protein] dehydratase / trans-2-decenoyl-[acyl-carrier protein] isomerase: fabA (JX001_03835); 3-hydroxyacyl-[acyl-carrier-protein] dehydratase: fabZ (JX001_09800).
4) But-2-enoyl-[acyl-carrier protein] <=> Butyryl-[acp]. Reaction R04429 or R04430.
5) Butyryl-[acp] + Malonyl-[acyl-carrier protein] => 3-Oxohexanoyl-[acp]. Butyryl-[acp] + Malonyl-[acyl-carrier protein] <=> 3-Oxohexanoyl-[acp] + CO2 + Acyl-carrier protein (R04952, EC 2.3.1.179, 2.3.1.41). Catalysed by 3-oxoacyl-[acyl-carrier-protein] synthase I: fabB; 3-oxoacyl-[acyl-carrier-protein] synthase II: fabF.
6) 3-Oxohexanoyl-[acp] <=> (3R)-3-Hydroxyhexanoyl-[acyl-carrier protein]. Reaction R04953.
7) (3R)-3-Hydroxyhexanoyl-[acyl-carrier protein] <=> trans-Hex-2-enoyl-[acp]. (3R)-3-Hydroxyhexanoyl-[acyl-carrier protein] <=> trans-Hex-2-enoyl-[acp] + H2O (R04954, EC 4.2.1.59). Catalysed by 3-hydroxyacyl-[acyl-carrier protein] dehydratase / trans-2-decenoyl-[acyl-carrier protein] isomerase: fabA; 3-hydroxyacyl-[acyl-carrier-protein] dehydratase: fabZ.
8) trans-Hex-2-enoyl-[acp] <=> Hexanoyl-[acp]. Reaction R04955 or R04956.
9) Hexanoyl-[acp] + Malonyl-[acyl-carrier protein] => 3-Oxooctanoyl-[acp]. Hexanoyl-[acp] + Malonyl-[acyl-carrier protein] <=> 3-Oxooctanoyl-[acp] + CO2 + Acyl-carrier protein (R04957, EC 2.3.1.179, 2.3.1.41). Catalysed by 3-oxoacyl-[acyl-carrier-protein] synthase I: fabB; 3-oxoacyl-[acyl-carrier-protein] synthase II: fabF.
10) 3-Oxooctanoyl-[acp] <=> (3R)-3-Hydroxyoctanoyl-[acyl-carrier protein]. Reaction R04536.
11) (3R)-3-Hydroxyoctanoyl-[acyl-carrier protein] <=> trans-Oct-2-enoyl-[acp]. (3R)-3-Hydroxyoctanoyl-[acyl-carrier protein] <=> trans-Oct-2-enoyl-[acp] + H2O (R04537, EC 4.2.1.59). Catalysed by 3-hydroxyacyl-[acyl-carrier protein] dehydratase / trans-2-decenoyl-[acyl-carrier protein] isomerase: fabA; 3-hydroxyacyl-[acyl-carrier-protein] dehydratase: fabZ.
12) trans-Oct-2-enoyl-[acp] <=> Octanoyl-[acp]. Reaction R04958 or R04959.
13) Octanoyl-[acp] + Malonyl-[acyl-carrier protein] => 3-Oxodecanoyl-[acp]. Octanoyl-[acp] + Malonyl-[acyl-carrier protein] <=> 3-Oxodecanoyl-[acp] + CO2 + Acyl-carrier protein (R04960, EC 2.3.1.179, 2.3.1.41). Catalysed by 3-oxoacyl-[acyl-carrier-protein] synthase I: fabB; 3-oxoacyl-[acyl-carrier-protein] synthase II: fabF.
14) 3-Oxodecanoyl-[acp] <=> (3R)-3-Hydroxydecanoyl-[acyl-carrier protein]. Reaction R04534.
15) (3R)-3-Hydroxydecanoyl-[acyl-carrier protein] <=> trans-Dec-2-enoyl-[acp]. (3R)-3-Hydroxydecanoyl-[acyl-carrier protein] <=> trans-Dec-2-enoyl-[acp] + H2O (R04535, EC 4.2.1.59). Catalysed by 3-hydroxyacyl-[acyl-carrier protein] dehydratase / trans-2-decenoyl-[acyl-carrier protein] isomerase: fabA; 3-hydroxyacyl-[acyl-carrier-protein] dehydratase: fabZ.
16) trans-Dec-2-enoyl-[acp] <=> Decanoyl-[acp]. Reaction R04961 or R04962.
17) Decanoyl-[acp] + Malonyl-[acyl-carrier protein] => 3-Oxododecanoyl-[acp]. Decanoyl-[acp] + Malonyl-[acyl-carrier protein] <=> 3-Oxododecanoyl-[acp] + CO2 + Acyl-carrier protein (R04963, EC 2.3.1.179, 2.3.1.41). Catalysed by 3-oxoacyl-[acyl-carrier-protein] synthase I: fabB; 3-oxoacyl-[acyl-carrier-protein] synthase II: fabF.
18) 3-Oxododecanoyl-[acp] <=> (3R)-3-Hydroxydodecanoyl-[acyl-carrier protein]. Reaction R04964.
19) (3R)-3-Hydroxydodecanoyl-[acyl-carrier protein] <=> trans-Dodec-2-enoyl-[acp]. (3R)-3-Hydroxydodecanoyl-[acyl-carrier protein] <=> trans-Dodec-2-enoyl-[acp] + H2O (R04965, EC 4.2.1.59). Catalysed by 3-hydroxyacyl-[acyl-carrier protein] dehydratase / trans-2-decenoyl-[acyl-carrier protein] isomerase: fabA; 3-hydroxyacyl-[acyl-carrier-protein] dehydratase: fabZ.
20) trans-Dodec-2-enoyl-[acp] <=> Dodecanoyl-[acyl-carrier protein]. Reaction R04724 or R04725.
21) Dodecanoyl-[acyl-carrier protein] + Malonyl-[acyl-carrier protein] => 3-Oxotetradecanoyl-[acp]. Dodecanoyl-[acyl-carrier protein] + Malonyl-[acyl-carrier protein] <=> 3-Oxotetradecanoyl-[acp] + CO2 + Acyl-carrier protein (R04726, EC 2.3.1.179, 2.3.1.41). Catalysed by 3-oxoacyl-[acyl-carrier-protein] synthase I: fabB; 3-oxoacyl-[acyl-carrier-protein] synthase II: fabF.
22) 3-Oxotetradecanoyl-[acp] <=> (3R)-3-Hydroxytetradecanoyl-[acyl-carrier protein]. Reaction R04566.
23) (3R)-3-Hydroxytetradecanoyl-[acyl-carrier protein] <=> trans-Tetradec-2-enoyl-[acp]. (3R)-3-Hydroxytetradecanoyl-[acyl-carrier protein] <=> trans-Tetradec-2-enoyl-[acp] + H2O (R04568, EC 4.2.1.59). Catalysed by 3-hydroxyacyl-[acyl-carrier protein] dehydratase / trans-2-decenoyl-[acyl-carrier protein] isomerase: fabA; 3-hydroxyacyl-[acyl-carrier-protein] dehydratase: fabZ.
24) trans-Tetradec-2-enoyl-[acp] <=> Tetradecanoyl-[acp]. Reaction R04966 or R04967.
25) Tetradecanoyl-[acp] + Malonyl-[acyl-carrier protein] => 3-Oxohexadecanoyl-[acp]. Tetradecanoyl-[acp] + Malonyl-[acyl-carrier protein] <=> 3-Oxohexadecanoyl-[acp] + CO2 + Acyl-carrier protein (R04968, EC 2.3.1.179, 2.3.1.41). Catalysed by 3-oxoacyl-[acyl-carrier-protein] synthase I: fabB; 3-oxoacyl-[acyl-carrier-protein] synthase II: fabF.
26) 3-Oxohexadecanoyl-[acp] <=> (3R)-3-Hydroxypalmitoyl-[acyl-carrier protein]. Reaction R04543.
27) (3R)-3-Hydroxypalmitoyl-[acyl-carrier protein] <=> trans-Hexadec-2-enoyl-[acp]. (3R)-3-Hydroxypalmitoyl-[acyl-carrier protein] <=> trans-Hexadec-2-enoyl-[acp] + H2O (R04544, EC 4.2.1.59). Catalysed by 3-hydroxyacyl-[acyl-carrier protein] dehydratase / trans-2-decenoyl-[acyl-carrier protein] isomerase: fabA; 3-hydroxyacyl-[acyl-carrier-protein] dehydratase: fabZ.
28) trans-Hexadec-2-enoyl-[acp] <=> Hexadecanoyl-[acp]. Reaction R04969 or R04970.

## Further reactions
  Acetyl-CoA <=> Malonyl-CoA. ATP + Acetyl-CoA + HCO3- <=> ADP + Orthophosphate + Malonyl-CoA (R00742, EC 6.4.1.2). Catalysed by acetyl-CoA carboxylase, biotin carboxylase subunit: accC (JX001_11925); acetyl-CoA carboxylase biotin carboxyl carrier protein: accB (JX001_11920).
  Malonyl-CoA => Malonyl-[acyl-carrier protein]. Malonyl-CoA + Acyl-carrier protein <=> CoA + Malonyl-[acyl-carrier protein] (R01626, EC 2.3.1.39). Catalysed by [acyl-carrier-protein] S-malonyltransferase: fabD (JX001_11830).
  Acyl-[acyl-carrier protein] + Malonyl-[acyl-carrier protein] => 3-Oxoacyl-[acyl-carrier protein]. Acyl-[acyl-carrier protein] + Malonyl-[acyl-carrier protein] <=> 3-Oxoacyl-[acyl-carrier protein] + CO2 + Acyl-carrier protein (R02768, EC 2.3.1.179, 2.3.1.41). Catalysed by 3-oxoacyl-[acyl-carrier-protein] synthase I: fabB; 3-oxoacyl-[acyl-carrier-protein] synthase II: fabF.
  (3R)-3-Hydroxyacyl-[acyl-carrier protein] <=> trans-2,3-Dehydroacyl-[acyl-carrier protein]. (3R)-3-Hydroxyacyl-[acyl-carrier protein] <=> trans-2,3-Dehydroacyl-[acyl-carrier protein] + H2O (R10208, EC 4.2.1.59). Catalysed by 3-hydroxyacyl-[acyl-carrier protein] dehydratase / trans-2-decenoyl-[acyl-carrier protein] isomerase: fabA; 3-hydroxyacyl-[acyl-carrier-protein] dehydratase: fabZ.
  Hexadecanoyl-[acp] + Malonyl-[acyl-carrier protein] => 3-Oxostearoyl-[acp]. Hexadecanoyl-[acp] + Malonyl-[acyl-carrier protein] <=> 3-Oxostearoyl-[acp] + Acyl-carrier protein + CO2 (R07762, EC 2.3.1.179, 2.3.1.41). Catalysed by 3-oxoacyl-[acyl-carrier-protein] synthase I: fabB; 3-oxoacyl-[acyl-carrier-protein] synthase II: fabF.
  (3R)-3-Hydroxyoctadecanoyl-[acyl-carrier protein] <=> (2E)-Octadecenoyl-[acp]. (3R)-3-Hydroxyoctadecanoyl-[acyl-carrier protein] <=> (2E)-Octadecenoyl-[acp] + H2O (R07764, EC 2.3.1.-, 4.2.1.-). Catalysed by 3-hydroxyacyl-[acyl-carrier-protein] dehydratase: fabZ.
  trans-Dec-2-enoyl-[acp] <=> cis-Dec-3-enoyl-[acp] (R07639, EC 5.3.3.14). Catalysed by 3-hydroxyacyl-[acyl-carrier protein] dehydratase / trans-2-decenoyl-[acyl-carrier protein] isomerase: fabA.

## Modules complete in this genome
  Fatty acid biosynthesis, elongation (M00083)
